L-isoleucine biosynthesis in Bifidobacterium ruminantium

Class: Amino-acid biosynthesis. Proteins placed by automatic annotation (unreviewed entries).

Sub-pathway: L-isoleucine from 2-oxobutanoate
Step 1 of 4: acetolactate synthase (EC 2.2.1.6). Genes: BRUM_0612 (A0A087CW22), BRUM_0613 (A0A087CW23)
  2 pyruvate + H(+) = (2S)-2-acetolactate + CO2 [RHEA:25249]
Step 2 of 4: ketol-acid reductoisomerase (NADP(+)) (EC 1.1.1.86); ketol-acid reductoisomerase [NAD(P)(+)] (EC 1.1.1.383). Genes: ilvC (BRUM_0459, A0A087CVM9), ilvC (BRUM_0460, A0A087CVN0)
  (2R)-2,3-dihydroxy-3-methylbutanoate + NADP(+) = (2S)-2-acetolactate + NADPH + H(+) [RHEA:22068]
  (2R,3R)-2,3-dihydroxy-3-methylpentanoate + NADP(+) = (S)-2-ethyl-2-hydroxy-3-oxobutanoate + NADPH + H(+) [RHEA:13493]
Step 3 of 4: dihydroxy-acid dehydratase (EC 4.2.1.9). Genes: ilvD (BRUM_1237, A0A087D1Q4)
  (2R)-2,3-dihydroxy-3-methylbutanoate = 3-methyl-2-oxobutanoate + H2O [RHEA:24809]
  (2R,3R)-2,3-dihydroxy-3-methylpentanoate = (S)-3-methyl-2-oxopentanoate + H2O [RHEA:27694]
Step 4 of 4: branched-chain-amino-acid transaminase (EC 2.6.1.42). Genes: BRUM_0956 (A0A087D2J0)
  L-leucine + 2-oxoglutarate = 4-methyl-2-oxopentanoate + L-glutamate [RHEA:18321]
  L-isoleucine + 2-oxoglutarate = (S)-3-methyl-2-oxopentanoate + L-glutamate [RHEA:24801]
  L-valine + 2-oxoglutarate = 3-methyl-2-oxobutanoate + L-glutamate [RHEA:24813]
